Organism: Chara braunii
Source: MapMan bin assignment (PLAZA 5.0)

Genes assigned to this bin (3):
- CBR_g39562
- CBR_g32487
- CBR_g41057

MapMan bin: Multi-process regulation > PEB protein-dependent signalling > regulatory protein (PEBP)
Identifier: 27.8.1
Parent bin: Multi-process regulation > PEB protein-dependent signalling
